Phosphatidylethanolamine biosynthesis in Sphingobacterium paramultivorum

Class: Phospholipid metabolism. Proteins placed by automatic annotation (unreviewed entries).

Sub-pathway: phosphatidylethanolamine from CDP-diacylglycerol
Step 2 of 2: phosphatidylserine decarboxylase (EC 4.1.1.65). Genes: psd (HS960_21135, A0A7G5E7M9)
  a 1,2-diacyl-sn-glycero-3-phospho-L-serine + H(+) = a 1,2-diacyl-sn-glycero-3-phosphoethanolamine + CO2 [RHEA:20828]
